Aromatic Compound degradation in Actinomadura rifamycini DSM 43936
Subsystem of EMBL GEMs Actinomadura rifamycini DSM 43936, a genome-scale metabolic model of Actinomadura rifamycini DSM 43936. It holds 6 reactions and 8 genes.
The model file names no subsystems; reactions are grouped by the subsystem or pathway that their identifiers have in BiGG, VMH, KEGG or MetaCyc, so a group may be only a fragment of its pathway.

1. Benzyl alcohol dehydrogenase (BZALDH), EC 1.1.1.90
   NAD+ + Benzyl alcohol <-> H+ + NADH + Benzaldehyde  (cytosol)
   Genes: WP_026403188.1 or WP_026405467.1

2. Benzaldehyde dehydrogenase (BZDH), EC 1.2.1.29
   H2O + NAD+ + Benzaldehyde -> 2 H+ + NADH + Benzoate  (cytosol)
   Genes: WP_026401728.1 or WP_026404568.1

3. Succinyl:benzoate CoA transferase (SUCBZT1)
   4 H+ + Succinyl-CoA + Benzoate <-> Succinate + Benzoyl-CoA  (cytosol)
   Genes: WP_026402021.1

4. Succinyl:4-hydroxybenzoate CoA transferase (SUCBZT2)
   4-Hydroxybenzoate + Succinyl-CoA <-> Succinate + 4 hydroxybenoyl CoA  (cytosol)
   Genes: WP_026402021.1

5. 4-hydroxybenzoylCoA reducatse (4HBZR)
   6 H+ + 4 hydroxybenoyl CoA + Ferredoxin (reduced form 4:2) -> H2O + Benzoyl-CoA + Ferredoxin (oxidized form 4:2)  (cytosol)
   Genes: WP_026401584.1 and WP_026403355.1 and WP_084550001.1

6. VNDH 2 (VNDH_2), EC 1.2.1.64
   H2O + NAD+ + 4-Hydroxybenzaldehyde -> 4-Hydroxybenzoate + 2 H+ + NADH  (cytosol)
   Genes: WP_026404568.1

Genes: WP_026401584.1, WP_026403355.1, WP_084550001.1, WP_026403188.1, WP_026405467.1, WP_026401728.1, WP_026404568.1, WP_026402021.1